UDP-N-acetyl-alpha-D-glucosamine biosynthesis in Peteryoungia glycinendophytica

Class: Nucleotide-sugar biosynthesis. Proteins placed by automatic annotation (unreviewed entries).

Sub-pathway: UDP-N-acetyl-alpha-D-glucosamine from N-acetyl-alpha-D-glucosamine 1-phosphate
Step 1 of 1: UDP-N-acetylglucosamine diphosphorylase (EC 2.7.7.23); glucosamine-1-phosphate N-acetyltransferase (EC 2.3.1.157). Genes: glmU (FJQ55_09870, A0A504U7Q2)
  N-acetyl-alpha-D-glucosamine 1-phosphate + UTP + H(+) = UDP-N-acetyl-alpha-D-glucosamine + diphosphate [RHEA:13509]
  alpha-D-glucosamine 1-phosphate + acetyl-CoA = N-acetyl-alpha-D-glucosamine 1-phosphate + CoA + H(+) [RHEA:13725]
